AGORA2 Acidaminococcus fermentans DSM 20731: Glycine, serine, alanine, and threonine metabolism
Organism: Acidaminococcus fermentans DSM 20731
12 reactions and 11 genes.

reaction | equation | compartment | EC | gene rule | PMID
ASPKi: aspartate kinase, irreversible | L-aspartate + ATP => 4-Phospho-L-aspartate + ADP | cytosol | - | 591001.3.1167.peg | -
ASAD: aspartate-semialdehyde dehydrogenase | L-Aspartate 4-semialdehyde + NADP+ + phosphate <=> 4-Phospho-L-aspartate + H+ + NADPH | cytosol | 1.2.1.11 | 591001.3.1168_2.peg | -
CHOLD: choline dehydrogenase | Choline + NAD+ => betaine aldehyde + H+ + NADH | cytosol | 1.1.1.-, 1.1.1.1 | g.2555.peg.1706 | -
GCCb: glycine cleavage complex | S-Aminomethyldihydrolipoylprotein + 5,6,7,8-Tetrahydrofolate => Dihydrolipolprotein + 5,10-Methylenetetrahydrofolate + Ammonium | cytosol | 2.1.2.10 | g.2555.peg.560 | -
GHMT2r: Glycine Hydroxymethyltransferase, Reversible | L-serine + 5,6,7,8-Tetrahydrofolate <=> Glycine + H2O + 5,10-Methylenetetrahydrofolate | cytosol | 2.1.2.1 | 591001.3.452.peg | -
HSDx: homoserine dehydrogenase (NADH) | L-homoserine + NAD+ <=> L-Aspartate 4-semialdehyde + H+ + NADH | cytosol | 1.1.1.3 | 591001.3.1206.peg | -
HSDy: homoserine dehydrogenase (NADPH) | L-homoserine + NADP+ <=> L-Aspartate 4-semialdehyde + H+ + NADPH | cytosol | 1.1.1.3 | 591001.3.1206.peg | -
HSK: homoserine kinase | ATP + L-homoserine => ADP + H+ + O-phosphonato-L-homoserine(2-) | cytosol | 2.7.1.39 | 591001.3.1205_6.peg | -
THRS: Threonine Synthase | H2O + O-phosphonato-L-homoserine(2-) => phosphate + L-threonine | cytosol | 4.2.3.1 | 591001.3.1516.peg | -
THRAi: Threonine aldolase | L-threonine => Acetaldehyde + Glycine | cytosol | - | 591001.3.702.peg | -
THRD_L: L-Threonine Deaminase | L-threonine => 2-Oxobutanoate + Ammonium | cytosol | 4.3.1.19 | 591001.3.1427_2.peg | -
PSERT: Phosphoserine Transaminase | 3-phosphonatooxypyruvate(3-) + L-glutamate => 2-Oxoglutarate + O-Phospho-L-serine | cytosol | 2.6.1.52 | 591001.3.236_2.peg | -

Genes: 591001.3.1168_2.peg, 591001.3.1167.peg, g.2555.peg.1706, g.2555.peg.560, 591001.3.452.peg, 591001.3.1206.peg, 591001.3.1205_6.peg, 591001.3.236_2.peg, 591001.3.702.peg, 591001.3.1427_2.peg, 591001.3.1516.peg